Toll and Imd signaling pathway - Oryctolagus cuniculus (rabbit)
KEGG pathway ocu04624
Organism: Oryctolagus cuniculus (rabbit) (Eukaryotes > Animals > Mammals > Lagomorpha)
Genes are placed on KEGG's reference pathway by orthology. The organism may not use every step.
Class: Organismal Systems > Immune system

Insects, such as Drosophila, have evolved complex mechanisms to combat microbial infection. TOLL and IMD pathways are responsible for the immune response that functions through the production of antimicrobial peptides (AMPs). The TOLL pathway mainly detects fungi, Gram-positive bacteria and virulence factors (proteases et al.). Activation of the TOLL pathway results in degradation of Cactus and localization of Dorsal and Dif to the nucleus. On the other hand, the IMD pathway responses to Gram-negative bacteria and leads to the activation of Relish. Dorsal, Dif and Relish induce the transcriptional up-regulation of AMPs in the nucleus.

## Interactions and regulation (reference wiring, genes placed by orthology)
- IRAK4 binds MYD88 and IRAK1.
- IRAK1 phosphorylates NFKBIA.
- NFKBIA binds REL.
- FBXW11/BTRC activates NFKBIA by ubiquitination.
- DUOX1/DUOX2 activates Hydrogen peroxide.
- MAP3K4 activates MAP2K3 by phosphorylation.
- MAP2K3 activates MAPK14 group (MAPK14, MAPK13, MAPK12, MAPK11) by phosphorylation.
- MAPK14 group activates ATF2 by phosphorylation.
- UBE2D4 group (UBE2D4, UBE2D2, UBE2D3, UBE2D1, 100339717 [UBE2D], 100347777 [UBE2D], 100354069 [UBE2D], 108176120 [UBE2D], 127486763 [UBE2D]) binds UBE2V1 group (UBE2V1, UBE2V2, 100339144 [UBE2V], 100341418 [UBE2V], 100344152 [UBE2V], 100344250 [UBE2V], 100359268 [UBE2V], 108177259 [UBE2V], 127485605 [UBE2V]) and BIRC2/BIRC3.
- UBE2V1 group binds UBE2N group (UBE2N, 100339349 [UBE2N], 100341684 [UBE2N], 100343655 [UBE2N]).
- BIRC2/BIRC3 binds UBE2N group.
- BIRC2/BIRC3 binds CASP8 (ubiquitination).
- CASP8 binds FADD.
- MAP3K7 activates MAP2K7 by phosphorylation.
- MAP3K7 binds TAB2.
- MAP2K7 activates MAPK10/MAPK9/MAPK8 by phosphorylation.
- IKBKB activates NFKB1 by phosphorylation.
- FAF1 inhibits NFKB1.

## Genes
- PGLYRP2 (100351963): peptidoglycan recognition protein [K01446]
- FADD (103346753): Fas associated via death domain [K02373]
- NFKB1 (100349426): nuclear factor kappa [K02580]
- FBXW11 (100340737): F-box and WD repeat domain containing 11 [K03362]
- BTRC (100350519): beta-transducin repeat containing E3 ubiquitin protein ligase [K03362]
- CASP8 (100348477): caspase 8 [K04398; EC 3.4.22.61]
- TAB2 (100342249): TGF-beta activated kinase 1/MAP3K7 binding protein 2 [K04404]
- MAP3K7 (100343571): mitogen-activated protein kinase kinase kinase 7 [K04427; EC 2.7.11.25]
- MAP3K4 (100358104): mitogen-activated protein kinase kinase kinase 4 [K04428; EC 2.7.11.25]
- MAP2K7 (103345313): mitogen-activated protein kinase kinase 7 [K04431; EC 2.7.12.2]
- MAP2K3 (100339953): mitogen-activated protein kinase kinase 3 [K04432; EC 2.7.12.2]
- MAPK10 (100337999): mitogen-activated protein kinase 10 [K04440; EC 2.7.11.24]
- MAPK9 (100342664): mitogen-activated protein kinase 9 [K04440; EC 2.7.11.24]
- MAPK8 (100346929): mitogen-activated protein kinase 8 [K04440; EC 2.7.11.24]
- MAPK14 (100341695): mitogen-activated protein kinase 14 [K04441; EC 2.7.11.24]
- MAPK13 (100344161): mitogen-activated protein kinase 13 [K04441; EC 2.7.11.24]
- MAPK12 (100350614): mitogen-activated protein kinase 12 [K04441; EC 2.7.11.24]
- MAPK11 (103346035): mitogen-activated protein kinase 11 [K04441; EC 2.7.11.24]
- JUN (100008856): Jun proto-oncogene, AP-1 transcription factor subunit [K04448]
- EIF5A (100338341): eukaryotic translation initiation factor 5A [K04448]
- ATF2 (100355367): activating transcription factor 2 [K04450]
- MYD88 (100340811): myeloid differentiation primary response 88 [K04729]
- IRAK1 (100354743): interleukin 1 receptor associated kinase 1 [K04730; EC 2.7.11.1]
- IRAK4 (100341605): interleukin 1 receptor associated kinase 4 [K04733; EC 2.7.11.1]
- NFKBIA (100357341): NFKB inhibitor alpha [K04734]
- 100339717: ubiquitin-conjugating enzyme E2 D3-like [K06689; EC 2.3.2.23]
- UBE2D4 (100341176): ubiquitin conjugating enzyme E2 D4 (putative) [K06689; EC 2.3.2.23]
- UBE2D2 (100344895): ubiquitin conjugating enzyme E2 D2 [K06689; EC 2.3.2.23]
- UBE2D3 (100347511): ubiquitin conjugating enzyme E2 D3 [K06689; EC 2.3.2.23]
- 100347777: ubiquitin-conjugating enzyme E2 D2-like [K06689; EC 2.3.2.23]
- 100354069: ubiquitin-conjugating enzyme E2 D2-like [K06689; EC 2.3.2.23]
- UBE2D1 (100355225): ubiquitin conjugating enzyme E2 D1 [K06689; EC 2.3.2.23]
- 108176120: ubiquitin-conjugating enzyme E2 D1-like [K06689; EC 2.3.2.23]
- 127486763: ubiquitin-conjugating enzyme E2 D1-like [K06689; EC 2.3.2.23]
- IKBKB (100356401): inhibitor of nuclear factor kappa [K07209; EC 2.7.11.10]
- REL (100355271): REL proto-oncogene, NF-kB subunit [K09254]
- ANK2 (100354205): ankyrin-2 [K09255]
- 100339349: ubiquitin-conjugating enzyme E2 N-like [K10580; EC 2.3.2.23]
- 100341684: ubiquitin-conjugating enzyme E2 N-like [K10580; EC 2.3.2.23]
- 100343655: ubiquitin-conjugating enzyme E2 N [K10580; EC 2.3.2.23]
- UBE2N (100353764): ubiquitin conjugating enzyme E2 N [K10580; EC 2.3.2.23]
- 100339144: ubiquitin-conjugating enzyme E2 variant 2-like [K10704]
- 100341418: ubiquitin-conjugating enzyme E2 variant 2-like [K10704]
- 100344152: ubiquitin-conjugating enzyme E2 variant 2 [K10704]
- 100344250: ubiquitin-conjugating enzyme E2 variant 2-like [K10704]
- UBE2V1 (100350804): ubiquitin-conjugating enzyme E2 variant 1 [K10704]
- UBE2V2 (100352653): ubiquitin-conjugating enzyme E2 variant 2 isoform X1 [K10704]
- 100359268: ubiquitin-conjugating enzyme E2 variant 2-like [K10704]
- 108177259: ubiquitin-conjugating enzyme E2 variant 1-like [K10704]
- 127485605: ubiquitin-conjugating enzyme E2 variant 2-like [K10704]
- DUOX1 (100344845): dual oxidase 1 [K13411; EC 1.6.3.1, 1.11.1.-]
- DUOX2 (100345610): dual oxidase 2 isoform X1 [K13411; EC 1.6.3.1, 1.11.1.-]
- BIRC2 (100338118): baculoviral IAP repeat containing 2 [K16060]
- BIRC3 (100340120): baculoviral IAP repeat containing 3 [K16060]
- FAF1 (100351925): FAS-associated factor 1 [K20703]
